Complex: Predicted complex CCDC61-CEP290
Organism: Homo sapiens
Complex Portal accession: CPX-14924

Components:
1. CEP290 (Centrosomal protein of 290 kDa, UniProt O15078)
2. CCDC61 (Centrosomal protein CCDC61, UniProt Q9Y6R9)

hu.MAP: huMAP3_02266.1
Evidence: machine learning method evidence used in automatic assertion (ECO:0008004)